Gut microbiome atlas model msp_0191, a genome-scale metabolic model of unclassified Butyricimonas (metagenomic species pangenome msp_0191): subsystems with one or two reactions
The model file names no subsystems; reactions are grouped by the subsystem or pathway that their identifiers have in BiGG, VMH, KEGG or MetaCyc, so a group may be only a fragment of its pathway.

(aminomethyl)phosphonate degradation
1. Pyrophosphate phosphohydrolase (rxn00001), EC 3.6.1.1
   H2O + PPi -> 2 Phosphate + 2 H+  (cytosol)

nylon-6 oligomer degradation
1. N-(6-Aminohexanoyl)-6-aminohexanoate amidohydrolase (rxn00044), EC 3.5.1.46
   H2O + N-(6-Aminohexanoyl)-6-aminohexanoate <-> 2 Epsilcapramine  (cytosol)

pyruvate fermentation to acetate and lactate I
1. pyruvate:NAD+ 2-oxidoreductase (CoA-acetylating) (rxn00154), EC 1.2.4.1, 1.8.1.4, 2.3.1.12, 1.2.1.51
   NAD + CoA + Pyruvate -> NADH + CO2 + Acetyl-CoA  (cytosol)

superoxide radicals degradation
1. Superoxide:superoxide oxidoreductase (rxn00206), EC 1.15.1.1
   2 O2- -> O2 + H2O2  (cytosol)

glucose and glucose-1-phosphate degradation
1. D-Glucose-1-phosphate phosphohydrolase (rxn00221), EC 3.1.3.10
   H2O + Glucose-1-phosphate -> Phosphate + D-Glucose + H+  (cytosol)

superpathway of chorismate metabolism
1. GTP 7,8-8,9-dihydrolase (rxn00299), EC 3.5.4.16
   H2O + GTP -> Formate + H+ + 7,8-Dihydroneopterin 3'-triphosphate  (cytosol)

S-methyl-5-thio-alpha-D-ribose 1-phosphate degradation II
1. O-Acetyl-L-homoserine acetate-lyase (adding methanethiol) (rxn00453), EC 2.5.1.49, 4.2.99.10
   MTTL + O-Acetyl-L-homoserine -> Acetate + L-Methionine + H+  (cytosol)

pentose phosphate pathway (oxidative branch) I
1. D-Glucose-6-phosphate:NADP+ 1-oxoreductase (rxn00604), EC 1.1.1.49
   NADP + D-glucose-6-phosphate <-> NADPH + H+ + 6-phospho-D-glucono-1-5-lactone  (cytosol)

Carbon fixation in photosynthetic organisms
1. D-Fructose 6-phosphate:D-glyceraldehyde-3-phosphate glycolaldehyde (rxn00785), EC 2.2.1.1
   D-fructose-6-phosphate + Glyceraldehyde3-phosphate <-> D-Xylulose5-phosphate + D-Erythrose4-phosphate  (cytosol)
2. Sedoheptulose 1,7-bisphosphate D-glyceraldehyde-3-phosphate-lyase (rxn01334), EC 4.1.2.13
   Sedoheptulose 1,7-bisphosphate <-> Glycerone-phosphate + D-Erythrose4-phosphate  (cytosol)

Synthesis and degradation of ketone bodies
1. (S)-3-Hydroxy-3-methylglutaryl-CoA acetoacetate-lyase (rxn00991), EC 4.1.3.4
   HMG-CoA <-> Acetyl-CoA + Acetoacetate  (cytosol)

Biosynthesis of siderophore group nonribosomal peptides
1. 2,3-dihydro-2,3-dihydroxybenzoate:NAD+ oxidoreductase (rxn01094), EC 1.3.1.28
   NAD + 2,3-Dihydroxy-2,3-dihydrobenzoate -> NADH + H+ + 2,3-Dihydroxybenzoate  (cytosol)

superpathway of (Kdo)2-lipid A biosynthesis
1. D-Arabinose-5-phosphate ketol-isomerase (rxn01117), EC 5.3.1.13
   D-Arabinose5-phosphate <-> D-Ribulose5-phosphate  (cytosol)

succinoglycan biosynthesis
1. UDP galactose:undecaprenyl-phosphate galactose phosphotransferase (rxn01119), EC 2.7.8.6
   UDP-galactose + Undecaprenylphosphate <-> UMP + alpha-D-Galactosyl-diphosphoundecaprenol  (cytosol)

D-arabinose degradation II
1. D-Arabinose ketol-isomerase (rxn01152), EC 5.3.1.3
   D-Arabinose <-> D-Ribulose  (cytosol)

L-idonate degradation
1. D-Gluconate:NAD+ 5-oxidoreductase (rxn01276), EC 1.1.1.69
   NADH + H+ + 5-Dehydrogluconate -> NAD + GLCN  (cytosol)
2. D-Gluconate:NADP+ 5-oxidoreductase (rxn01278), EC 1.1.1.69
   NADPH + H+ + 5-Dehydrogluconate -> NADP + GLCN  (cytosol)

sedoheptulose bisphosphate bypass
1. ATP:Sedoheptulose 7-phosphate 1-phosphotransferase (rxn01343), EC 2.7.1.11
   ATP + Sedoheptulose7-phosphate -> ADP + Sedoheptulose 1,7-bisphosphate  (cytosol)

Steroid hormone biosynthesis
1. 5alpha-pregnane-3,20-dione:NADP+ 5-oxidoreductase (rxn01583), EC 1.3.1.30
   NADPH + H+ + Progesterone -> NADP + 5alpha-Pregnane-3,20-dione  (cytosol)
2. 5alpha-Dihydrodeoxycorticosterone:NADP+ 5-oxidoreductase (rxn14322), EC 1.3.1.30
   NADPH + H+ + DOC <-> NADP + Allopregnane-21-ol-3,20-dione  (cytosol)

C5-Branched dibasic acid metabolism
1. cis-Aconitate carboxy-lyase (rxn01605), EC 4.1.1.6
   H+ + cis-Aconitate -> CO2 + Itaconate  (cytosol)
2. Itaconate:CoA ligase (ADP-forming) (rxn01731), EC 6.2.1.5
   ATP + CoA + Itaconate <-> ADP + Phosphate + Itaconyl-CoA  (cytosol)

L-lysine biosynthesis I
1. L-Aspartate-4-semialdehyde hydro-lyase (adding pyruvate and (rxn01644), EC 4.2.1.52
   Pyruvate + L-Aspartate4-semialdehyde -> 2 H2O + H+ + Dihydrodipicolinate  (cytosol)

Cyanoamino acid metabolism
1. amygdalin beta-glucosidase (rxn02139), EC 3.2.1.117
   H2O + (R)-Amygdalin -> D-Glucose + (R)-Prunasin  (cytosol)
2. (R)-Prunasin beta-D-glucohydrolase (rxn01860), EC 3.2.1.118
   H2O + (R)-Prunasin -> D-Glucose + Mandelonitrile  (cytosol)

Polyketide sugar unit biosynthesis
1. dTDP-4-amino-4,6-dideoxy-D-glucose:2-oxoglutarate aminotransferase (rxn01999), EC 2.6.1.33
   2-Oxoglutarate + dTDP-4-amino-4,6-dideoxy-D-glucose -> L-Glutamate + dTDP-4-oxo-6-deoxy-D-glucose  (cytosol)
2. rxn04288, EC 2.6.1.-
   2-Oxoglutarate + dTDP-3-amino-3,4,6-trideoxy-D-glucose -> L-Glutamate + dTDP-3-oxo-4,6-dideoxy-D-glucose  (cytosol)

glycocholate metabolism (bacteria)
1. 3alpha,7alpha,12alpha-Trihydroxy-5beta-cholanate:NAD+ (rxn02012), EC 1.1.1.159
   NADH + H+ + 3alpha,12alpha-Dihydroxy-7-oxo-5beta-cholanate -> NAD + Cholate  (cytosol)

phenylmercury acetate degradation
1. Hg:NADP+ oxidoreductase (rxn02021), EC 1.16.1.1
   NADP + Hg -> NADPH + H+ + Hg2+  (cytosol)

Tropane, piperidine and pyridine alkaloid biosynthesis
1. pseudotropine:NADP+ 3-oxidoreductase (rxn02033), EC 1.1.1.206, 1.1.1.236
   NADPH + H+ + Tropinone -> NADP + Tropine  (cytosol)

methylglyoxal degradation VI
1. (R)-Propane-1,2-diol:NAD+ oxidoreductase (rxn02209), EC 1.1.1.77
   NADH + H+ + D-Lactaldehyde -> NAD + (R)-1,2-Propanediol  (cytosol)

D-Arginine and D-ornithine metabolism
1. D-threo-2,4-diaminopentanoate:NADP+ oxidoreductase(phosphorylating) (rxn02931), EC 1.2.1.12, 1.4.1.12
   H2O + NADP + 2,4-Diaminopentanoate <-> NADPH + NH3 + H+ + 2-Amino-4-oxopentanoate  (cytosol)

enterobacterial common antigen biosynthesis
1. dTDP-4-amino-4,6-dideoxy-D-galactose:2-oxoglutarate aminotransferase (rxn03066), EC 2.6.1.59, 2.6.1.33
   2-Oxoglutarate + dTDP-4-amino-4,6-dideoxy-D-galactose -> L-Glutamate + dTDP-4-oxo-6-deoxy-D-glucose  (cytosol)
2. UDP-N-acetylglucosamine:undecaprenylphosphate N-acetylglucosamine -1-phosphate transferase (rxn08040), EC 2.7.8.33
   UDP-N-acetylglucosamine + Undecaprenylphosphate <-> UMP + Undecaprenyl diphospho N-acetyl-glucosamine  (cytosol)

lactose degradation II
1. 3-Ketolactose galactohydrolase (rxn03273), EC 3.2.1.23
   H2O + 3-Ketolactose -> beta-D-Glucose + 3-Keto-beta-D-galactose  (cytosol)

Phenylpropanoid biosynthesis
1. beta-D-Glucosyl-2-coumarinate glucohydrolase (rxn03402), EC 3.2.1.21
   H2O + beta-D-Glucosyl-2-coumarinate -> D-Glucose + 2-Coumarinate  (cytosol)
2. S-adenosyl-L-methionine:caffeoyl-CoA 3-O-methyltransferase (rxn04432), EC 2.1.1.104
   S-Adenosyl-L-methionine + 5-Hydroxyferuloyl-CoA <-> S-Adenosyl-homocysteine + H+ + Sinapoyl-CoA  (cytosol)

Caprolactam degradation
1. 6-Hydroxyhexanoate:NADP+ oxidoreductase (rxn03546), EC 1.1.1.2
   NADPH + H+ + 6-Oxohexanoate -> NADP + 6-Hydroxyhexanoate  (cytosol)
2. dicarboxylate acyl-coa dehydrogenase (c6:0) (rxn04752), EC 1.3.99.-
   FADH2 + 5-Carboxy-2-pentenoyl-CoA -> FAD + Adipyl-CoA  (cytosol)

Styrene degradation
1. AMID5 (rxn03839), EC 3.5.1.4
   H2O + Acrylamide -> NH3 + Acrylate  (cytosol)
2. rxn03799, EC 2.8.3.12
   Acetyl-CoA + Acrylate <-> Acetate + Acrylyl-CoA  (cytosol)

poly(ribitol phosphate) wall teichoic acid biosynthesis I (B. subtilis)
1. UDP-N-acetyl-D-mannosamine:N-acetyl-beta-D- (rxn03852), EC 2.4.1.187
   UDP-N-acetyl-D-mannosamine + Undecaprenyl diphospho N-acetyl-glucosamine <-> UDP + N-Acetyl-beta-D-mannosaminyl-1,4-N-acetyl-D- glucosaminyldiphosphoundecaprenol  (cytosol)

acetyl-CoA fermentation to butanoate II
1. (S)-3-Hydroxybutanoyl-CoA:NADP+ oxidoreductase (rxn03861), EC 1.1.1.157
   NADPH + H+ + Acetoacetyl-CoA -> NADP + 3-Hydroxybutanoyl-CoA  (cytosol)

Butirosin and neomycin biosynthesis
1. FMNH2:NAD+ oxidoreductase (rxn03974), EC 1.5.1.29
   NADH + FMN + H+ -> NAD + FMNH2  (cytosol)
2. FMNH2:NADP+ oxidoreductase (rxn03975), EC 1.5.1.29
   NADPH + FMN + H+ -> NADP + FMNH2  (cytosol)

Limonene and pinene degradation
1. Aldehyde:NAD+ oxidoreductase (rxn04234), EC 1.2.1.3
   H2O + NAD + Perillaldehyde -> NADH + 2 H+ + Perillic acid  (cytosol)

Biosynthesis of ansamycins
1. sedoheptulose-7-phosphate:D-glyceraldehyde-3-phosphate (rxn04443), EC 2.2.1.1
   ribose-5-phosphate + Aminofructose 6-phosphate -> Sedoheptulose7-phosphate + Iminoerythrose 4-phosphate  (cytosol)

Naphthalene degradation
1. alcohol:NAD+ oxidoreductase (rxn04726), EC 1.1.1.1
   NADH + H+ + 1-Naphthaldehyde -> NAD + 1-Naphthalenemethanol  (cytosol)
2. alcohol:NAD+ oxidoreductase (rxn04736), EC 1.1.1.1
   NADH + H+ + 2-Naphthaldehyde -> NAD + (2-Naphthyl)methanol  (cytosol)

Arachidonic acid metabolism
1. Glutathione: 5-HPETE oxidoreductase (rxn04840), EC 1.11.1.9
   2 GSH + 5(S)-HPETE -> H2O + Oxidized glutathione + 5-HETE  (cytosol)
2. Glutathione: 15-HPETE oxidoreductase (rxn04841), EC 1.11.1.9
   2 GSH + 15(S)-HPETE -> H2O + Oxidized glutathione + 15(S)-HETE  (cytosol)

adenosylcobalamin biosynthesis II (aerobic)
1. S-adenosyl-L-methionine:precorrin-1 C-methyltransferase (rxn05006), EC 2.1.1.107
   S-Adenosyl-homocysteine + H+ + Precorrin 2 -> S-Adenosyl-L-methionine + Precorrin 1  (cytosol)
2. S-adenosyl-L-methionine:uroporphyrinogen-III C-methyltransferase (rxn05005), EC 2.1.1.107
   S-Adenosyl-homocysteine + H+ + Precorrin 1 -> S-Adenosyl-L-methionine + UroporphyrinogenIII  (cytosol)

glycine betaine biosynthesis IV (from glycine)
1. S-adenosyl-L-methionine:sarcosine N-methyltransferase (rxn05010), EC 2.1.1.156, 2.1.1.157
   S-Adenosyl-L-methionine + Sarcosine -> S-Adenosyl-homocysteine + H+ + Dimethylglycine  (cytosol)
2. S-adenosyl-L-methionine:N,N-dimethylglycine N-methyltransferase (rxn05011), EC 2.1.1.157
   S-Adenosyl-homocysteine + H+ + BET -> S-Adenosyl-L-methionine + Dimethylglycine  (cytosol)

long-chain fatty acid activation
1. fatty-acid--CoA ligase (tetradecanoate) (rxn05736), EC 6.2.1.3
   ATP + CoA + H+ + Myristic acid -> PPi + AMP + Myristoyl-CoA  (cytosol)

N-Glycan biosynthesis
1. GDPmannose:dolichyl-phosphate O-beta-D-mannosyltransferase (rxn05918), EC 2.4.1.83
   GDP-mannose + Dolichyl phosphate <-> GDP + Dolichyl phosphate D-mannose  (cytosol)

S-adenosyl-L-methionine cycle I
1. S-(5-deoxy-D-ribos-5-yl)-L-homocysteine homocysteine-lyase (rxn05958), EC 4.4.1.21
   S-Ribosylhomocysteine -> Homocysteine + 4-5-dihydroxy-2-3-pentanedione  (cytosol)

Glycosphingolipid biosynthesis - ganglio series
1. N-Acetyl-D-galactosaminyl-(N-acetylneuraminyl)-D-galactosyl-D- (rxn06737), EC 3.2.1.52
   H2O + GM2 -> N-Acetyl-D-chondrosamine + GM3  (cytosol)

Penicillin and cephalosporin biosynthesis
1. Penicillin hydrolase (rxn07099), EC 3.5.2.6
   H2O + Penam -> H+ + Penicilloic acid  (cytosol)

hypusine biosynthesis
1. rxn07308, EC 2.5.1.46
   NADH + 2 H+ + Dehydrospermidine -> NAD + Spermidine  (cytosol)

UREA CYCLE
1. rxn07456, EC 6.3.5.5
   2 ATP + NH3 + H2CO3 -> 2 ADP + Phosphate + H+ + Carbamoylphosphate  (cytosol)

Biosynthesis of unsaturated fatty acids
1. rxn07573, EC 1.1.1.-
   NADPH + H+ + 3-Oxostearoyl-CoA -> NADP + 3-Hydroxystearoyl-CoA  (cytosol)

Geraniol degradation
1. 3-hydroxy-3-(4-methylpent-3-en-1-yl)glutaryl-CoA acetate-lyase (rxn07879), EC 4.1.99.-, 4.1.3.26
   3-Hydroxy-3-(4-methylpent-3-en-1-yl)glutaryl-CoA <-> Acetate + 7-Methyl-3-oxo-6-octenoyl-CoA  (cytosol)

heptadecane biosynthesis
1. acyl-[acyl-carrier-protein] synthetase  (n-C18:0) (rxn08019), EC 6.2.1.20
   ATP + H+ + ocdca + ACP <-> PPi + AMP + Octadecanoyl-ACP  (cytosol)

9-decynoate biosynthesis
1. acyl-[acyl-carrier-protein] synthetase  (n-C10:0) (rxn08021), EC 6.2.1.20
   ATP + H+ + Decanoate + ACP <-> PPi + AMP + Decanoyl-ACP  (cytosol)

superpathway of cytosolic glycolysis (plants), pyruvate dehydrogenase and TCA cycle
1. 2-Oxogluterate dehydrogenase (rxn08094), EC 1.2.4.2, 1.8.1.4, 2.3.1.61
   NAD + CoA + 2-Oxoglutarate -> NADH + CO2 + Succinyl-CoA  (cytosol)

superpathway of fatty acid biosynthesis II (plant)
1. enoyl-[acyl-carrier-protein] reductase (NADH) (n-C16:0) (rxn08392), EC 1.3.1.9
   NADH + H+ + (2E)-Hexadecenoyl-[acp] -> NAD + Palmitoyl-ACP  (cytosol)

palmitate biosynthesis I (animals and fungi)
1. enoyl-[acyl-carrier-protein] reductase (NADPH) (n-C16:0) (rxn08393), EC 1.3.1.10
   NADPH + H+ + (2E)-Hexadecenoyl-[acp] -> NADP + Palmitoyl-ACP  (cytosol)

spermine and spermidine degradation I
1. Spermidine acetyltransferase (rxn09264), EC 2.3.1.57
   Acetyl-CoA + Spermidine -> CoA + H+ + N1-Acetylspermidine  (cytosol)

superpathway of phospholipid biosynthesis I (bacteria)
1. stearoyl-glycerol-3-phosphate O-acyltransferase (rxn10204), EC 2.3.1.15
   Glycerol-3-phosphate + strcoa -> CoA + 1-octadecanoyl-sn-glycerol 3-phosphate  (cytosol)

Flavone and flavonol biosynthesis
1. beta-D-glucuronoside glucuronosohydrolase (rxn11513), EC 3.2.1.31
   H2O + Luteolin 7-O-[beta-D-glucuronosyl-(1->2)-beta-D-glucuronide]-4'-O-beta-D- glucuronide -> Glucuronate + Luteolin 7-O-beta-D-diglucuronide  (cytosol)

Fluorobenzoate degradation
1. Glutathione S-transferase (rxn12154), EC 2.5.1.18
   GSH + R-CN <-> H+ + HCN + R-S-Glutathione  (cytosol)

sulfide oxidation III (persulfide dioxygenase)
1. S-sulfanylglutathione:oxygen oxidoreductase (rxn14050), EC 1.13.11.18
   H2O + O2 + S-Sulfanylglutathione -> GSH + Sulfite  (cytosol)

ketogluconate metabolism
1. 2-dehydro-L-idonate:NADP+ 5-oxidoreductase (rxn14063), EC 1.1.1.274
   NADP + L-Sorbosonate <-> NADPH + H+ + 2,5-diketo-D-gluconate  (cytosol)

ATP biosynthesis
1. ATP synthase (four protons for one ATP) (periplasm) (rxn08173), EC 3.6.3.14, 7.1.2.2
   ADP [cytosol] + Phosphate [cytosol] + 4 H+ [extracellularC] -> H2O [cytosol] + ATP [cytosol] + 3 H+ [cytosol]

L-leucine degradation I
1. 4-Methyl-2-oxopentanoate:NAD+ oxidoreductase (rxn01207_1), EC 1.2.1.25
   ADP + Phosphate + Isovaleryl-CoA -> ATP + CoA + Isovaleric acid  (cytosol)